4-aminobutanoate degradation in Paraphoma chrysanthemicola

Class: Amino-acid degradation. Proteins placed by automatic annotation (unreviewed entries).

Member: succinate-semialdehyde dehydrogenase (NAD(+)) (EC 1.2.1.24); succinate-semialdehyde dehydrogenase [NAD(P)(+)] (EC 1.2.1.16); succinate-semialdehyde dehydrogenase (NADP(+)) (EC 1.2.1.79). Genes: FB567DRAFT_450375 (A0A8K0VVJ5)
  succinate semialdehyde + NAD(+) + H2O = succinate + NADH + 2 H(+) [RHEA:13217]
  succinate semialdehyde + NADP(+) + H2O = succinate + NADPH + 2 H(+) [RHEA:13213]
